5-phospho-alpha-D-ribose 1-diphosphate biosynthesis in Oceanicola granulosus HTCC2516

Class: Metabolic intermediate biosynthesis. Proteins placed by automatic annotation (unreviewed entries).

Sub-pathway: 5-phospho-alpha-D-ribose 1-diphosphate from D-ribose 5-phosphate (route I)
Step 1 of 1: ribose-phosphate diphosphokinase (EC 2.7.6.1). Genes: prs (OG2516_17076, Q2CFM8)
  D-ribose 5-phosphate + ATP = 5-phospho-alpha-D-ribose 1-diphosphate + AMP + H(+) [RHEA:15609]

Not placed at a step:
Member: phosphopentomutase (EC 5.4.2.7). Genes: deoB (OG2516_13479, Q2CGX2)
  2-deoxy-alpha-D-ribose 1-phosphate = 2-deoxy-D-ribose 5-phosphate [RHEA:27658]
  alpha-D-ribose 1-phosphate = D-ribose 5-phosphate [RHEA:18793]
